AGORA2 Paeniclostridium sordellii W2975: Glyoxylate and dicarboxylate metabolism
Organism: Paeniclostridium sordellii W2975
7 reactions and 5 genes.
Reactions are grouped by the subsystem they have in other AGORA2 strains.

1. Glycolate oxidase, EC 1.1.3.15
   glycolate + O2 → glyoxylate + Hydrogen peroxide  (cytoplasm)
   Genes: unknown gene and Paeniclostridium_sordellii_W2975__.RAST.CDS.2458
   Rhea 25314; KEGG R00475; MetaNetX MNXR100338

2. Glyoxylate Oxidase
   glyoxylate + H2O + NAD+ → 2 H+ + NADH + oxalate(2-)  (cytoplasm)
   Genes: Paeniclostridium_sordellii_W2975__.RAST.CDS.1301
   MetaNetX MNXR100304

3. Glycolate oxidase, EC 1.1.3.15
   glycolate + Ubiquinone-8 → glyoxylate + Ubiquinol-8  (cytoplasm)
   Genes: Paeniclostridium_sordellii_W2975__.RAST.CDS.2458 and unknown genes
   MetaNetX MNXR55600

4. Glycolate oxidase, EC 1.1.3.15
   glycolate + Menaquinone 8 → glyoxylate + Menaquinol 8  (cytoplasm)
   Genes: Paeniclostridium_sordellii_W2975__.RAST.CDS.2458 and unknown genes
   MetaNetX MNXR69173

5. Glycolate oxidase, EC 1.1.3.15
   2-Demethylmenaquinone 8 + glycolate → 2-Demethylmenaquinol 8 + glyoxylate  (cytoplasm)
   Genes: unknown gene and Paeniclostridium_sordellii_W2975__.RAST.CDS.2458 and unknown gene
   MetaNetX MNXR69174

6. lacaldehyde reductase (S-propane-1,2-diol forming), EC 1.1.1.77
   H+ + (S)-lactaldehyde + NADH ⇌ (S)-propane-1,2-diol + NAD+  (cytoplasm)
   Genes: Paeniclostridium_sordellii_W2975__.RAST.CDS.381
   Rhea 15936; KEGG R02258; MetaNetX MNXR95714

7. L(+)-tartrate dehydratase, EC 4.2.1.32
   L-tartrate → H2O + Oxaloacetate  (cytoplasm)
   Genes: Paeniclostridium_sordellii_W2975__.RAST.CDS.27 or Paeniclostridium_sordellii_W2975__.RAST.CDS.26
   MetaNetX MNXR8544